EMBL GEMs Curtobacterium pusillum AA3: Aromatic Compounds Degradation, Toluene Pathway
Organism: Curtobacterium pusillum AA3
3 reactions and 1 gene.
The model file names no subsystems; reactions are grouped by the subsystem or pathway that their identifiers have in BiGG, VMH, KEGG or MetaCyc, so a group may be only a fragment of its pathway.

1. Catechol 2 3 dioxygenase, EC 1.13.11.2
   O2 + Catechol → 2-Hydroxymuconate semialdehyde  (cytosol)
   Genes: WP_079237089.1

2. 2 hydroxymuconic semi aldehyde, EC 3.7.1.9
   H2O + 2-Hydroxymuconate semialdehyde → Formate + 2 H+ + 2-Oxopent-4-enoate  (cytosol)

3. Toluene monooxygenase  pWW0, EC 1.14.13, 1.14.13.
   H+ + Nicotinamide adenine dinucleotide - reduced + O2 + Toluene → H2O + Nicotinamide adenine dinucleotide + Benzyl alcohol  (cytosol)